Glycerol degradation via glycerol kinase pathway in Polyangium spumosum

Class: Polyol metabolism. Proteins placed by automatic annotation (unreviewed entries).

Sub-pathway: sn-glycerol 3-phosphate from glycerol
Step 1 of 1: glycerol kinase (EC 2.7.1.30). Genes: glpK (GF068_19585, A0A6N7PV28)
  glycerol + ATP = sn-glycerol 3-phosphate + ADP + H(+) [RHEA:21644]
